One subsystem of AGORA2 Cuneatibacter caecimuris DSM 29486, a genome-scale metabolic model of Cuneatibacter caecimuris DSM 29486, version 2.01: 3 reactions and 1 gene.

1. Aminobutyraldehyde Dehydrogenase, EC 1.2.1.-, 1.2.1.19, 1.2.1.3
   4-Aminobutanal + Water + Nicotinamide adenine dinucleotide → 4-Aminobutanoate + 2 proton + Nicotinamide adenine dinucleotide - reduced  (cytosol)
   Genes: Cuneatibacter_caecimuris_DSM_29486__.RAST.CDS.3110

2. 4-Aminobutyraldehyde:nad[c]+ oxidoreductase, EC 1.2.1.3
   4-Aminobutanal + Water + Nicotinamide adenine dinucleotide phosphate ⇌ 4-Aminobutanoate + 2 proton + Nicotinamide adenine dinucleotide phosphate - reduced  (cytosol)
   Genes: Cuneatibacter_caecimuris_DSM_29486__.RAST.CDS.3110

3. Beta-Aminopropion Aldehyde:NAD+ Oxidoreductase
   beta-Aminopropion aldehyde + Water + Nicotinamide adenine dinucleotide → beta-alanine + 2 proton + Nicotinamide adenine dinucleotide - reduced  (cytosol)
   Genes: Cuneatibacter_caecimuris_DSM_29486__.RAST.CDS.3110

Subsystem: Beta-alanine metabolism